Organism: Streptomyces pluripotens. Proteins placed by automatic annotation (unreviewed entries).

Sub-pathway: L-homoserine from L-aspartate
Step 1 of 3: aspartate kinase (EC 2.7.2.4). Genes: LK07_15585 (A0A221NZ10)
  L-aspartate + ATP = 4-phospho-L-aspartate + ADP [RHEA:23776]
Step 2 of 3: aspartate-semialdehyde dehydrogenase (EC 1.2.1.11). Genes: asd (LK07_11130, A0A221NWW9), asd (LK07_15580, A0A221NZ20)
  L-aspartate 4-semialdehyde + phosphate + NADP(+) = 4-phospho-L-aspartate + NADPH + H(+) [RHEA:24284]
Step 3 of 3: homoserine dehydrogenase (EC 1.1.1.3). Genes: LK07_24295 (A0A221P8Q3)
  L-homoserine + NAD(+) = L-aspartate 4-semialdehyde + NADH + H(+) [RHEA:15757]
  L-homoserine + NADP(+) = L-aspartate 4-semialdehyde + NADPH + H(+) [RHEA:15761]

Sub-pathway: L-methionine from L-homocysteine (MetH route)
Step 1 of 1: methionine synthase (EC 2.1.1.13). Genes: metH (LK07_06185, A0A221NUT0)
  (6S)-5-methyl-5,6,7,8-tetrahydrofolate + L-homocysteine = (6S)-5,6,7,8-tetrahydrofolate + L-methionine [RHEA:11172]

Pathway: L-methionine biosynthesis via de novo pathway (amino-acid biosynthesis) in Streptomyces pluripotens.
